L-tryptophan biosynthesis in Nonlabens agnitus

Class: Amino-acid biosynthesis. Proteins placed by automatic annotation (unreviewed entries).

Sub-pathway: L-tryptophan from chorismate
Step 2 of 5: anthranilate phosphoribosyltransferase (EC 2.4.2.18). Genes: trpD (BST86_00540, A0A2S9WQC5)
  N-(5-phospho-beta-D-ribosyl)anthranilate + diphosphate = 5-phospho-alpha-D-ribose 1-diphosphate + anthranilate [RHEA:11768]
Step 3 of 5: phosphoribosylanthranilate isomerase (EC 5.3.1.24). Genes: trpF (BST86_00530, A0A2S9WQC8)
  N-(5-phospho-beta-D-ribosyl)anthranilate = 1-(2-carboxyphenylamino)-1-deoxy-D-ribulose 5-phosphate [RHEA:21540]
Step 4 of 5: indole-3-glycerol-phosphate synthase (EC 4.1.1.48). Genes: trpC (BST86_00535, A0A2S9WQD3)
  1-(2-carboxyphenylamino)-1-deoxy-D-ribulose 5-phosphate + H(+) = (1S,2R)-1-C-(indol-3-yl)glycerol 3-phosphate + CO2 + H2O [RHEA:23476]
Step 5 of 5: tryptophan synthase (EC 4.2.1.20). Genes: trpB (BST86_00525, A0A2S9WQB1), trpA (BST86_00520, A0A2S9WQB5)
  (1S,2R)-1-C-(indol-3-yl)glycerol 3-phosphate + L-serine = D-glyceraldehyde 3-phosphate + L-tryptophan + H2O [RHEA:10532]
